Pathway: Thiamine metabolism - Simiduia agarivorans
KEGG pathway saga00730
Organism: Simiduia agarivorans (Prokaryotes > Bacteria > other Gammaproteobacteria > Simiduia)
Genes are placed on KEGG's reference pathway by orthology. The organism may not use every step.
Class: Metabolism > Metabolism of cofactors and vitamins

Thiamine biosynthesis, prokaryotes, AIR (+ DXP/glycine) => TMP/TPP (module M00895, partly present):
(1) Sulfur-carrier protein => Adenylyl-[sulfur-carrier protein]. Reaction R07459. No gene is listed for this step.
(2) Adenylyl-[sulfur-carrier protein] => Thiocarboxy-[sulfur-carrier protein]. [Enzyme]-S-sulfanylcysteine + Adenylyl-[sulfur-carrier protein] + Reduced acceptor <=> AMP + Thiocarboxy-[sulfur-carrier protein] + [Enzyme]-cysteine + Acceptor (R07461, EC 2.8.1.4). Catalysed by tRNA uracil 4-sulfurtransferase: M5M_14385.
(3) New starting compound: Glycine => Iminoglycine. Glycine + Oxygen <=> Iminoglycine + Hydrogen peroxide (R07463, EC 1.4.3.19). Catalysed by glycine oxidase: M5M_19265.
(4) 1-Deoxy-D-xylulose 5-phosphate + Iminoglycine + Thiocarboxy-[sulfur-carrier protein] => 2-[(2R,5Z)-2-Carboxy-4-methylthiazol-5(2H)-ylidene]ethyl phosphate. 1-Deoxy-D-xylulose 5-phosphate + Iminoglycine + Thiocarboxy-[sulfur-carrier protein] <=> 2-[(2R,5Z)-2-Carboxy-4-methylthiazol-5(2H)-ylidene]ethyl phosphate + Sulfur-carrier protein + 2 H2O (R10247, EC 2.8.1.10). Catalysed by thiazole synthase: thiG (M5M_19255).
(5) 2-[(2R,5Z)-2-Carboxy-4-methylthiazol-5(2H)-ylidene]ethyl phosphate => 2-(2-Carboxy-4-methylthiazol-5-yl)ethyl phosphate. Reaction R09977. No gene is listed for this step.
(6) New starting compound: Aminoimidazole ribotide => 4-Amino-2-methyl-5-(phosphooxymethyl)pyrimidine. Aminoimidazole ribotide + S-Adenosyl-L-methionine <=> 4-Amino-2-methyl-5-(phosphooxymethyl)pyrimidine + 5'-Deoxyadenosine + L-Methionine + Formate + CO (R03472, EC 4.1.99.17). Catalysed by phosphomethylpyrimidine synthase: M5M_11140.
(7) 4-Amino-2-methyl-5-(phosphooxymethyl)pyrimidine => 4-Amino-5-hydroxymethyl-2-methylpyrimidine diphosphate. ATP + 4-Amino-2-methyl-5-(phosphooxymethyl)pyrimidine <=> ADP + 4-Amino-5-hydroxymethyl-2-methylpyrimidine diphosphate (R04509, EC 2.7.4.7). Catalysed by hydroxymethylpyrimidine/phosphomethylpyrimidine kinase: M5M_09450, M5M_11145.
(8) 4-Amino-5-hydroxymethyl-2-methylpyrimidine diphosphate + 2-(2-Carboxy-4-methylthiazol-5-yl)ethyl phosphate => Thiamin monophosphate. 4-Amino-5-hydroxymethyl-2-methylpyrimidine diphosphate + 2-(2-Carboxy-4-methylthiazol-5-yl)ethyl phosphate <=> Thiamin monophosphate + Diphosphate + CO2 (R10712, EC 2.5.1.3). Catalysed by thiamine-phosphate pyrophosphorylase: M5M_09455.
(9) Thiamin monophosphate => Thiamin diphosphate. ATP + Thiamin monophosphate <=> ADP + Thiamin diphosphate (R00617, EC 2.7.4.16). Catalysed by thiamine-monophosphate kinase: M5M_09845.

Thiamine salvage pathway, HMP/HET => TMP (module M00899, partly present):
(1) 5-(2-Hydroxyethyl)-4-methylthiazole => 4-Methyl-5-(2-phosphooxyethyl)thiazole. Reaction R04448. No gene is listed for this step.
(2) New starting compound: 4-Amino-5-hydroxymethyl-2-methylpyrimidine => 4-Amino-2-methyl-5-(phosphooxymethyl)pyrimidine. ATP + 4-Amino-5-hydroxymethyl-2-methylpyrimidine <=> ADP + 4-Amino-2-methyl-5-(phosphooxymethyl)pyrimidine (R03471, EC 2.7.1.49). Catalysed by hydroxymethylpyrimidine/phosphomethylpyrimidine kinase: M5M_09450, M5M_11145.
(3) 4-Amino-2-methyl-5-(phosphooxymethyl)pyrimidine => 4-Amino-5-hydroxymethyl-2-methylpyrimidine diphosphate. Reaction R04509 (M5M_09450, M5M_11145), as in step 7 of module M00895.
(4) 4-Amino-5-hydroxymethyl-2-methylpyrimidine diphosphate + 4-Methyl-5-(2-phosphooxyethyl)thiazole => Thiamin monophosphate. 4-Amino-5-hydroxymethyl-2-methylpyrimidine diphosphate + 4-Methyl-5-(2-phosphooxyethyl)thiazole <=> Diphosphate + Thiamin monophosphate (R03223, EC 2.5.1.3). Catalysed by thiamine-phosphate pyrophosphorylase: M5M_09455.

Further reactions:
  Thiamin monophosphate => Thiamine. Thiamin monophosphate + H2O <=> Thiamine + Orthophosphate (R02135, EC 3.1.3.1, 3.1.3.100). Catalysed by alkaline phosphatase: M5M_18020; ribosome biogenesis GTPase / thiamine phosphate phosphatase: M5M_14835.
  Thiamin diphosphate => Thiamin monophosphate. Thiamin diphosphate + H2O <=> Thiamin monophosphate + Orthophosphate (R00615, EC 3.6.1.-). Catalysed by ribosome biogenesis GTPase / thiamine phosphate phosphatase: M5M_14835.
  Thiamin diphosphate => Thiamin triphosphate. Thiamin diphosphate + ADP <=> Thiamin triphosphate + AMP (R11319, EC 2.7.4.3). Catalysed by adenylate kinase: adk (M5M_01295).
  D-Glyceraldehyde 3-phosphate + Pyruvate => 1-Deoxy-D-xylulose 5-phosphate. Pyruvate + D-Glyceraldehyde 3-phosphate <=> 1-Deoxy-D-xylulose 5-phosphate + CO2 (R05636, EC 2.2.1.7). Catalysed by 1-deoxy-D-xylulose-5-phosphate synthase: M5M_09810.
  [Enzyme]-cysteine + L-Cysteine => [Enzyme]-S-sulfanylcysteine. [Enzyme]-cysteine + L-Cysteine <=> [Enzyme]-S-sulfanylcysteine + L-Alanine (R07460, EC 2.8.1.7). Catalysed by cysteine desulfurase: M5M_04755.
